Organism: Brassica rapa
Source: MapMan bin assignment (PLAZA 5.0)

Genes assigned to this bin (5):
BraA01t00508Z, BraA01t03550Z, BraA05t21754Z, BraA09t36966Z, BraA09t40945Z

MapMan bin: Multi-process regulation > Programmed Cell Death (PCD) system > vacuole-mediated cell death > cysteine proteinase (VPE)
Identifier: 27.2.4.1
Parent bin: Multi-process regulation > Programmed Cell Death (PCD) system > vacuole-mediated cell death
